Organism: Cucumis sativus
Source: MapMan bin assignment (MapMan store resource 536)

Genes assigned to this bin (1):
- csav3_1g006160

MapMan bin: RNA processing > RNA modification > mRNA polyadenylation > Cleavage Stimulatory Factor (CstF) complex > component CstF50
Identifier: 16.2.2.3.3
Parent bin: RNA processing > RNA modification > mRNA polyadenylation > Cleavage Stimulatory Factor (CstF) complex
